Secondary metabolism

Organism: Oryza longistaminata
Source: Plant Reactome R-OLO-2744344; GO: secondary metabolite biosynthetic process (GO:0044550)

Inferred computationally, by protein orthology, from the curated rice pathway; names of forms and residue numbers follow that pathway's proteins.

Part of: Metabolism and regulation
Sub-pathways:
- 13-LOX and 13-HPL pathway
- Carotenoid biosynthesis
- Coumarin biosynthesis (via 2-coumarate)
- Divinyl ether biosynthesis II (13-LOX)
- Ent-kaurene biosynthesis
- Flavonoid biosynthesis
- Galactosylcyclitol biosynthesis
- Geranylgeranyldiphosphate biosynthesis II (plastidic)
- Hydroxycinnamic acid serotonin amides biosynthesis
- Kievitone biosynthesis
- Lactucaxanthin biosynthesis
- Leucodelphinidin biosynthesis
- Leucopelargonidin and leucocyanidin biosynthesis
- Linear furanocoumarin biosynthesis
- Maackiain biosynthesis
- Medicarpin biosynthesis
- Mevalonate pathway
- Momilactone biosynthesis
- Monoterpene biosynthesis
- Myo-inositol biosynthesis
- Oleoresin monoterpene volatiles biosynthesis
- Oleoresin sesquiterpene volatiles biosynthesis
- Oryzalexin A-F biosynthesis
- Oryzalide A biosynthesis
- Phaseic acid biosynthesis
- Phenylpropanoid biosynthesis, initial reactions
- Phenylpropanoid biosynthesis
- Phytic acid biosynthesis
- Phytocassane biosynthesis
- Phytyl-PP biosynthesis
- Pinobanksin biosynthesis
- Polyisoprenoid biosynthesis
- Salicylate biosynthesis
- Secologanin and strictosidine biosynthesis
- Sterol biosynthesis
- Suberin biosynthesis
- Tricin biosynthesis
- UDP-N-acetylgalactosamine biosynthesis
- Wighteone and luteone biosynthesis

Participating genes (sub-pathways included) (110): AMDW01030575.1_FG001, AMDW01037241.1_FG001, AMDW01038330.1_FG001, KN538681.1_FG104, KN538682.1_FG003, KN538682.1_FG027, KN538682.1_FG132, KN538684.1_FG159, KN538687.1_FG132, KN538688.1_FG181, KN538693.1_FG019, KN538697.1_FG017, KN538701.1_FG041, KN538701.1_FG050, KN538702.1_FG124, KN538704.1_FG055, KN538705.1_FG047, KN538705.1_FG053, KN538719.1_FG040, KN538727.1_FG003, KN538727.1_FG046, KN538733.1_FG005, KN538733.1_FG007, KN538740.1_FG014, KN538764.1_FG003, KN538764.1_FG006, KN538764.1_FG009, KN538764.1_FG010, KN538769.1_FG039, KN538785.1_FG003, KN538795.1_FG010, KN538798.1_FG005, KN538806.1_FG002, KN538831.1_FG020, KN538831.1_FG023, KN538831.1_FG056, KN538885.1_FG008, KN538893.1_FG039, KN538902.1_FG017, KN538924.1_FG020, KN538950.1_FG010, KN538955.1_FG008, KN538968.1_FG008, KN538968.1_FG013, KN538988.1_FG012, KN539015.1_FG002, KN539031.1_FG017, KN539034.1_FG008, KN539034.1_FG021, KN539055.1_FG005, KN539065.1_FG010, KN539080.1_FG015, KN539100.1_FG005, KN539120.1_FG007, KN539133.1_FG007, KN539161.1_FG009, KN539161.1_FG013, KN539184.1_FG007, KN539198.1_FG002, KN539206.1_FG003, KN539221.1_FG006, KN539221.1_FG010, KN539268.1_FG003, KN539295.1_FG003, KN539308.1_FG004, KN539328.1_FG001, KN539359.1_FG016, KN539360.1_FG003, KN539373.1_FG005, KN539387.1_FG015, KN539392.1_FG014, KN539427.1_FG010, KN539459.1_FG006, KN539460.1_FG008, KN539490.1_FG004, KN539567.1_FG006, KN539621.1_FG002, KN539670.1_FG004, KN539709.1_FG001, KN539799.1_FG007, KN539807.1_FG007, KN539838.1_FG007, KN539921.1_FG004, KN539987.1_FG004, KN540011.1_FG002, KN540146.1_FG007, KN540204.1_FG002, KN540219.1_FG004, KN540273.1_FG004, KN540506.1_FG003, KN540542.1_FG003, KN540657.1_FG001, KN540657.1_FG002, KN540732.1_FG003, KN540734.1_FG001, KN540802.1_FG003, KN540942.1_FG002, KN541002.1_FG001, KN541253.1_FG002, KN541262.1_FG004, KN541284.1_FG003, KN541313.1_FG003, KN541872.1_FG001, KN541950.1_FG003, KN542044.1_FG003, KN542308.1_FG001, KN542926.1_FG003, KN543142.1_FG001, KN543267.1_FG001, KN546717.1_FG001